Enterococcus sp. DIV1639a

Carbohydrate-active enzymes of this genome, by CAZy family (locus or protein name [GenBank protein]).
Taxonomy ID: 2774724
Lineage: cellular organisms; Bacteria; Bacillati; Bacillota; Bacilli; Lactobacillales; Enterococcaceae; Enterococcus; unclassified Enterococcus
Glycoside Hydrolases (GH) in 58 proteins; GlycosylTransferases (GT) in 34 proteins; Polysaccharide Lyases (PL) in 1 proteins; Carbohydrate Esterases (CE) in 2 proteins; Auxiliary Activitys (AA) in 3 proteins; Carbohydrate-Binding Modules (CBM) in 14 proteins

GH1
  IGJ32_001412 [XUB47154.1]
  IGJ32_002081 [XUB47811.1]
  IGJ32_002540 [XUB48238.1]
  IGJ32_000891 [XUB46637.1]
  IGJ32_001713 [XUB47453.1]
  IGJ32_000553 [XUB46320.1]
  IGJ32_002220 [XUB47947.1]
  IGJ32_000567 [XUB46334.1]
  IGJ32_000997 [XUB46743.1]
  IGJ32_001794 [XUB47534.1]
  IGJ32_002297 [XUB48024.1]
  IGJ32_001707 [XUB47447.1]
GH2
  IGJ32_001426 [XUB47168.1]
GH3
  IGJ32_001507 [XUB47249.1]
  IGJ32_001415 [XUB47157.1]
GH4
  IGJ32_001795 [XUB47535.1]
GH13
  IGJ32_000293 [XUB46065.1]
  IGJ32_002352 [XUB48079.1]
  IGJ32_001260 [XUB47004.1]
GH18+CBM12
  IGJ32_000782 [XUB46547.1]
  IGJ32_002033 [XUB47763.1]
GH18+CBM5
  IGJ32_001908 [XUB47645.1]
GH20
  IGJ32_001505 [XUB47247.1]
  IGJ32_000991 [XUB46737.1]
GH23
  IGJ32_000913 [XUB46659.1]
  IGJ32_002576 [XUB48274.1]
GH25
  IGJ32_000752 [XUB46517.1]
  IGJ32_002385 [XUB48112.1]
GH29
  IGJ32_000993 [XUB46739.1]
  IGJ32_001506 [XUB47248.1]
  IGJ32_001494 [XUB47236.1]
  IGJ32_000397 [XUB46166.1]
  IGJ32_000989 [XUB46735.1]
GH32
  IGJ32_000938 [XUB46684.1]
GH35
  IGJ32_000531 [XUB46298.1]
GH36
  IGJ32_001427 [XUB47169.1]
GH38
  IGJ32_001508 [XUB47250.1]
  IGJ32_002211 [XUB47938.1]
GH65
  IGJ32_000264 [XUB46036.1]
GH73
  IGJ32_002281 (fragment) [XUB48008.1]
  IGJ32_000288 [XUB46060.1]
  IGJ32_001041 [XUB46786.1]
GH73+CBM50
  IGJ32_001175 [XUB46919.1]
GH73+CBM50+CBM50+CBM50+CBM50+CBM50+CBM50
  IGJ32_002406 [XUB48133.1]
GH78
  IGJ32_000339 [XUB46108.1]
  IGJ32_000335 [XUB46104.1]
GH85+CBM32
  IGJ32_001952 [XUB47688.1]
GH92
  IGJ32_002214 [XUB47941.1]
GH112
  IGJ32_001497 (fragment) [XUB47239.1]
  IGJ32_001496 (fragment) [XUB47238.1]
GH123
  IGJ32_001410 [XUB47152.1]
GH125
  IGJ32_002212 [XUB47939.1]
GH136
  IGJ32_001492 [XUB47234.1]
GH170
  IGJ32_000557 [XUB46324.1]
  IGJ32_001159 [XUB46903.1]
  IGJ32_000599 [XUB46366.1]
GHnc
  IGJ32_000461 [XUB46229.1]
GT1
  IGJ32_002252 (fragment) [XUB47979.1]
GT2
  IGJ32_002248 [XUB47975.1]
  IGJ32_000738 [XUB46503.1]
  IGJ32_000755 [XUB46520.1]
  IGJ32_002249 [XUB47976.1]
  IGJ32_000758 [XUB46523.1]
  IGJ32_000485 [XUB46252.1]
  IGJ32_002328 [XUB48055.1]
  IGJ32_002332 [XUB48059.1]
  IGJ32_000736 [XUB46501.1]
  IGJ32_000217 [XUB45989.1]
  IGJ32_001589 [XUB47331.1]
  IGJ32_001556 [XUB47298.1]
  IGJ32_002331 [XUB48058.1]
  IGJ32_000750 [XUB46515.1]
GT2+GT2
  IGJ32_000748 [XUB46513.1]
GT4
  IGJ32_000219 [XUB45991.1]
  IGJ32_000215 [XUB45987.1]
  IGJ32_000801 [XUB46566.1]
  IGJ32_000800 [XUB46565.1]
  IGJ32_001769 [XUB47509.1]
GT8
  IGJ32_001351 [XUB47094.1]
  IGJ32_001352 [XUB47095.1]
GT28
  IGJ32_000704 [XUB46470.1]
GT32
  IGJ32_002251 [XUB47978.1]
GT51
  IGJ32_001183 [XUB46927.1]
  IGJ32_002208 [XUB47935.1]
  IGJ32_001802 [XUB47542.1]
GT119
  IGJ32_000490 [XUB46257.1]
  IGJ32_001081 [XUB46826.1]
  IGJ32_000902 [XUB46648.1]
  IGJ32_001328 [XUB47071.1]
GT125
  IGJ32_002250 [XUB47977.1]
GTnc
  IGJ32_000737 [XUB46502.1]
CE4
  IGJ32_000411 [XUB46180.1]
CE9
  IGJ32_001023 [XUB46768.1]
AA10
  IGJ32_002035 [XUB47765.1]
  IGJ32_000783 [XUB46548.1]
  IGJ32_002036 [XUB47766.1]
CBM5
  IGJ32_001957 [XUB47693.1]
CBM16
  IGJ32_001462 [XUB47204.1]
CBM32+PL8
  IGJ32_000792 [XUB46557.1]
CBM34+GH13
  IGJ32_001305 [XUB47048.1]
CBM50
  IGJ32_001110 [XUB46855.1]
  IGJ32_000933 [XUB46679.1]
  IGJ32_002137 [XUB47867.1]
  IGJ32_001017 [XUB46763.1]